# TENM1
Organism: Homo sapiens
Evidence: text mining, prediction, high-throughput screens or automatic expansion of pathway diagrams; not curated as such by hand
Identifier: Q9UKZ4
Protein name: Teneurin-1

Text-mined or predicted regulation:
- RUNX1 (Runt-related transcription factor 1) regulates transcription of TENM1 [PAZAR, DoRothEA confidence D; PMID 20019798]
- Transcription factors without a cited paper, each regulates transcription of TENM1: CEBPA, CTCF, EGR1, ESR1, ETS1, FOS, FOXA1, GATA2, GATA3, SOX2, STAT1, TAL1, TFAP2C [PAZAR, DoRothEA confidence D]; EOMES, NME2, ONECUT1 [ReMap, DoRothEA confidence D]